One subsystem of KBase model GCF_000010325.1, a genome-scale metabolic model of Nitratiruptor sp. SB155-2: 15 reactions and 12 genes.
The model file names no subsystems; reactions are grouped by the subsystem or pathway that their identifiers have in BiGG, VMH, KEGG or MetaCyc, so a group may be only a fragment of its pathway.

- NADH + H+ + Dihydrobiopterin ⇌ NAD + Tetrahydrobiopterin in the cytosol. 5,6,7,8-tetrahydrobiopterin:NAD+ oxidoreductase (EC 1.5.1.34, 1.6.99.7), encoded by NIS_RS09845. KEGG R01793.
- NADPH + H+ + Dihydrobiopterin ⇌ NADP + Tetrahydrobiopterin in the cytosol. 5,6,7,8-tetrahydrobiopterin:NADP+ oxidoreductase (EC 1.5.1.34), encoded by NIS_RS09845. KEGG R01794.
- L-Glutamine + Chorismate ⇌ L-Glutamate + ADC in the cytosol. chorismate:L-glutamine aminotransferase (EC 2.6.1.85), encoded by NIS_RS03555 or NIS_RS03555 or NIS_RS02025. KEGG R01716.
- ATP + L-Glutamate + Dihydropteroate → ADP + Phosphate + H+ + Dihydrofolate in the cytosol. 7,8-dihydropteroate:L-glutamate ligase (ADP-forming) (EC 6.3.2.12, 6.3.2.17), encoded by NIS_RS07810. KEGG R02237.
- ATP + L-Glutamate + Tetrahydrofolate → ADP + Phosphate + H+ + THF-L-glutamate in the cytosol. Tetrahydrofolate:L-glutamate gamma-ligase (ADP-forming) (EC 6.3.2.17), encoded by NIS_RS07810. KEGG R00942.
- ADC → Pyruvate + H+ + ABEE in the cytosol. 4-amino-4-deoxychorismate pyruvate-lyase (EC 4.1.3.38), encoded by NIS_RS07850. KEGG R05553.
- ABEE + 2-Amino-4-hydroxy-6-hydroxymethyl-7-8-dihydropteridinediphosphate → PPi + H+ + Dihydropteroate in the cytosol. 2-amino-4-hydroxy-6-hydroxymethyl-7,8-dihydropteridine-diphosphate:4-aminobenzoate 2-amino-4-hydroxydihydropteridine-6-methenyltransferase (EC 2.5.1.15), encoded by NIS_RS06100. KEGG R03067.
- ABEE + 6-hydroxymethyl dihydropterin ⇌ H2O + Dihydropteroate in the cytosol. 2-amino-4-hydroxy-6-hydroxymethyl-7,8-dihydropteridine:4-aminobenzoate 2-amino-4-hydroxydihydropteridine-6-methenyltransferase (EC 2.5.1.15), encoded by NIS_RS06100. KEGG R03066.
- H2O + GTP → Formamidopyrimidine nucleoside triphosphate in the cytosol. GTP 8,9-hydrolase (EC 3.5.4.16), encoded by NIS_RS00880. KEGG R00428.
- H2O + Formamidopyrimidine nucleoside triphosphate ⇌ Formate + H+ + 2,5-Diaminopyrimidine nucleoside triphosphate in the cytosol. formamidopyrimidine nucleoside triphosphate amidohydrolase (EC 3.5.4.16), encoded by NIS_RS00880. KEGG R05046.
- 2,5-Diaminopyrimidine nucleoside triphosphate ⇌ 2,5-Diamino-6-(5'-triphosphoryl-3',4'-trihydroxy-2'-oxopentyl)- amino-4-oxopyrimidine in the cytosol. 2,5-Diaminopyrimidine nucleoside triphosphate mutase (EC 3.5.4.16), encoded by NIS_RS00880. KEGG R05048.
- 2,5-Diamino-6-(5'-triphosphoryl-3',4'-trihydroxy-2'-oxopentyl)- amino-4-oxopyrimidine → H2O + 7,8-Dihydroneopterin 3'-triphosphate in the cytosol. 2-Amino-4-hydroxy-6-(erythro-1,2,3-trihydroxypropyl) dihydropteridine triphosphate hydrolase (EC 3.5.4.16), encoded by NIS_RS00880. KEGG R04639.
- 3 H2O + 7,8-Dihydroneopterin 3'-triphosphate → 3 Phosphate + 3 H+ + Dihydroneopterin in the cytosol. 2-Amino-4-hydroxy-6-(erythro-1,2,3-trihydroxypropyl) dihydropteridine triphosphate phosphohydrolase (alkaline optimum) (EC 3.1.3.1), encoded by NIS_RS07460 and NIS_RS07465 and NIS_RS07445. KEGG R04620.
- Dihydroneopterin ⇌ Glycolaldehyde + 6-hydroxymethyl dihydropterin in the cytosol. 2-amino-4-hydroxy-6-(D-erythro-1,2,3-trihydroxypropyl)-7,8-dihydropteridine glycolaldehyde-lyase (EC 4.1.2.25), encoded by NIS_RS02235. KEGG R03504.
- ATP + 6-hydroxymethyl dihydropterin ⇌ AMP + H+ + 2-Amino-4-hydroxy-6-hydroxymethyl-7-8-dihydropteridinediphosphate in the cytosol. ATP:2-amino-4-hydroxy-6-hydroxymethyl-7,8-dihydropteridine 6'-pyrophosphotransferase (EC 2.7.6.3), encoded by NIS_RS02340. KEGG R03503.

Subsystem: Folate biosynthesis